Organism: Thermus filiformis. Proteins placed by automatic annotation (unreviewed entries).

Sub-pathway: L-leucine from 3-methyl-2-oxobutanoate
Step 1 of 4: 2-isopropylmalate synthase (EC 2.3.3.13). Genes: leuA (THFILI_09665, A0A0D6XAJ6)
  3-methyl-2-oxobutanoate + acetyl-CoA + H2O = (2S)-2-isopropylmalate + CoA + H(+) [RHEA:21524]
Step 2 of 4: 3-isopropylmalate dehydratase (EC 4.2.1.33). Genes: leuC (THFILI_04390, A0A0A2WMH2), leuD (THFILI_04385, A0A0A2WNI3), leuD (THFILI_10360, A0A0D6X9M4), leuC (THFILI_10365, A0A0D6XBY2)
  (2R,3S)-3-isopropylmalate = (2S)-2-isopropylmalate [RHEA:32287]
Step 3 of 4: 3-isopropylmalate dehydrogenase (EC 1.1.1.85). Genes: leuB (THFILI_10355, A0A0D6XAM1)
  (2R,3S)-3-isopropylmalate + NAD(+) = 4-methyl-2-oxopentanoate + CO2 + NADH [RHEA:32271]
Step 4 of 4: branched-chain-amino-acid transaminase (EC 2.6.1.42). Genes: ilvE (THFILI_11300, A0A0A2WUD1)
  L-isoleucine + 2-oxoglutarate = (S)-3-methyl-2-oxopentanoate + L-glutamate [RHEA:24801]
  L-valine + 2-oxoglutarate = 3-methyl-2-oxobutanoate + L-glutamate [RHEA:24813]
  L-leucine + 2-oxoglutarate = 4-methyl-2-oxopentanoate + L-glutamate [RHEA:18321]

Pathway: L-leucine biosynthesis (amino-acid biosynthesis) in Thermus filiformis.
